Phospholipid metabolism in Mus musculus

Class: Lipid metabolism. Proteins placed by automatic annotation (unreviewed entries).

Other members. Genes: Lpcat2b (B2RT16), Plpp5 (Q05CM1)
